A KEGG organism pathway
Organism: Zymomonas mobilis subsp. mobilis CP4 = NRRL B-14023 (Prokaryotes > Bacteria > Alphaproteobacteria > Zymomonas)
The steps and any description are KEGG's general ones. This genome's genes are matched to them by orthology.

Reaction sequence 1 (genes listed for only part of it):
1. Sulfur-carrier protein => Adenylyl-[sulfur-carrier protein]. Reaction R07459. No gene is listed for this step.
2. Adenylyl-[sulfur-carrier protein] => Thiocarboxy-[sulfur-carrier protein]. Reaction R07461. No gene is listed for this step.
3. New starting compound: L-Tyrosine => Iminoglycine. Reaction R10246. No gene is listed for this step.
4. 1-Deoxy-D-xylulose 5-phosphate + Iminoglycine + Thiocarboxy-[sulfur-carrier protein] => 2-[(2R,5Z)-2-Carboxy-4-methylthiazol-5(2H)-ylidene]ethyl phosphate. 1-Deoxy-D-xylulose 5-phosphate + Iminoglycine + Thiocarboxy-[sulfur-carrier protein] <=> 2-[(2R,5Z)-2-Carboxy-4-methylthiazol-5(2H)-ylidene]ethyl phosphate + Sulfur-carrier protein + 2 H2O (R10247, EC 2.8.1.10). Catalysed by thiazole synthase: ZCP4_0560.
5. 2-[(2R,5Z)-2-Carboxy-4-methylthiazol-5(2H)-ylidene]ethyl phosphate => 2-(2-Carboxy-4-methylthiazol-5-yl)ethyl phosphate. Reaction R09977. No gene is listed for this step.
6. New starting compound: Aminoimidazole ribotide => 4-Amino-2-methyl-5-(phosphooxymethyl)pyrimidine. Aminoimidazole ribotide + S-Adenosyl-L-methionine <=> 4-Amino-2-methyl-5-(phosphooxymethyl)pyrimidine + 5'-Deoxyadenosine + L-Methionine + Formate + CO (R03472, EC 4.1.99.17). Catalysed by phosphomethylpyrimidine synthase: ZCP4_1074.
7. 4-Amino-2-methyl-5-(phosphooxymethyl)pyrimidine => 4-Amino-5-hydroxymethyl-2-methylpyrimidine diphosphate. ATP + 4-Amino-2-methyl-5-(phosphooxymethyl)pyrimidine <=> ADP + 4-Amino-5-hydroxymethyl-2-methylpyrimidine diphosphate (R04509, EC 2.7.4.7). Catalysed by hydroxymethylpyrimidine/phosphomethylpyrimidine kinase: ZCP4_0316.
8. 4-Amino-5-hydroxymethyl-2-methylpyrimidine diphosphate + 2-(2-Carboxy-4-methylthiazol-5-yl)ethyl phosphate => Thiamin monophosphate. 4-Amino-5-hydroxymethyl-2-methylpyrimidine diphosphate + 2-(2-Carboxy-4-methylthiazol-5-yl)ethyl phosphate <=> Thiamin monophosphate + Diphosphate + CO2 (R10712, EC 2.5.1.3). Catalysed by thiamine-phosphate pyrophosphorylase: ZCP4_0933, ZCP4_1706.
9. Thiamin monophosphate => Thiamin diphosphate. ATP + Thiamin monophosphate <=> ADP + Thiamin diphosphate (R00617, EC 2.7.4.16). Catalysed by thiamine-monophosphate kinase: ZCP4_1603.

Reaction sequence 2 (genes listed for only part of it):
1. 5-(2-Hydroxyethyl)-4-methylthiazole => 4-Methyl-5-(2-phosphooxyethyl)thiazole. Reaction R04448. No gene is listed for this step.
2. New starting compound: 4-Amino-5-hydroxymethyl-2-methylpyrimidine => 4-Amino-2-methyl-5-(phosphooxymethyl)pyrimidine. ATP + 4-Amino-5-hydroxymethyl-2-methylpyrimidine <=> ADP + 4-Amino-2-methyl-5-(phosphooxymethyl)pyrimidine (R03471, EC 2.7.1.49). Catalysed by hydroxymethylpyrimidine/phosphomethylpyrimidine kinase: ZCP4_0316.
3. 4-Amino-2-methyl-5-(phosphooxymethyl)pyrimidine => 4-Amino-5-hydroxymethyl-2-methylpyrimidine diphosphate. Reaction R04509 (ZCP4_0316), as in step 7 of reaction sequence 1.
4. 4-Amino-5-hydroxymethyl-2-methylpyrimidine diphosphate + 4-Methyl-5-(2-phosphooxyethyl)thiazole => Thiamin monophosphate. 4-Amino-5-hydroxymethyl-2-methylpyrimidine diphosphate + 4-Methyl-5-(2-phosphooxyethyl)thiazole <=> Diphosphate + Thiamin monophosphate (R03223, EC 2.5.1.3). Catalysed by thiamine-phosphate pyrophosphorylase: ZCP4_0933, ZCP4_1706.

Further reactions:
* Thiamin diphosphate => Thiamin triphosphate. Thiamin diphosphate + ADP <=> Thiamin triphosphate + AMP (R11319, EC 2.7.4.3). Catalysed by adenylate kinase: ZCP4_0743.
* D-Glyceraldehyde 3-phosphate + Pyruvate => 1-Deoxy-D-xylulose 5-phosphate. Pyruvate + D-Glyceraldehyde 3-phosphate <=> 1-Deoxy-D-xylulose 5-phosphate + CO2 (R05636, EC 2.2.1.7). Catalysed by 1-deoxy-D-xylulose-5-phosphate synthase: ZCP4_0096, ZCP4_1560.
* [Enzyme]-cysteine + L-Cysteine => [Enzyme]-S-sulfanylcysteine. [Enzyme]-cysteine + L-Cysteine <=> [Enzyme]-S-sulfanylcysteine + L-Alanine (R07460, EC 2.8.1.7). Catalysed by cysteine desulfurase: ZCP4_0296, ZCP4_0453, ZCP4_1344.

The pathway described above: Thiamine metabolism - Zymomonas mobilis subsp. mobilis CP4 = NRRL B-14023
KEGG pathway zmi00730
Class: Metabolism > Metabolism of cofactors and vitamins
